RNA degradation - Serratia grimesii
KEGG pathway sgri03018
Organism: Serratia grimesii (Prokaryotes > Bacteria > Enterobacteria > Serratia)
Genes are placed on KEGG's reference pathway by orthology. The organism may not use every step.
Only part of this genome's gene assignments is listed here.
Class: Genetic Information Processing > Folding, sorting and degradation

Genes
  pfkA_1 (SGBXF1_02294): 6-phosphofructokinase 1 [K00850; EC 2.7.1.11]
  pfkA_2 (SGBXF1_04714): 6-phosphofructokinase 1 [K00850; EC 2.7.1.11]
  ppk (SGBXF1_03608): polyphosphate kinase [K00937; EC 2.7.4.1]
  pnp (SGBXF1_00437): polyribonucleotide nucleotidyltransferase [K00962; EC 2.7.7.8]
  pcnB (SGBXF1_04086): poly(A) polymerase [K00970; EC 2.7.7.19]
  eno (SGBXF1_00728): enolase 1/2/3 [K01689; EC 4.2.1.11]
  SGBXF1_00171: Uncharacterised protein [K03628]
  recQ (SGBXF1_00208): ATP-dependent DNA helicase RecQ [K03654; EC 5.6.2.4]
  hfq (SGBXF1_00373): host factor-I protein [K03666]
  rhlB (SGBXF1_00169): ATP-dependent RNA helicase RhlB [K03732; EC 5.6.2.7]
  dnaK_1 (SGBXF1_00631): molecular chaperone DnaK [K04043]
  groL (SGBXF1_00347): chaperonin GroEL [K04077; EC 5.6.1.7]
  deaD (SGBXF1_00439): ATP-dependent RNA helicase DeaD [K05592; EC 5.6.2.7]
  rne (SGBXF1_01912): ribonuclease E [K08300; EC 3.1.26.12]
  rppH_2 (SGBXF1_03938): putative (di)nucleoside polyphosphate hydrolase [K08311; EC 3.6.1.-]
  rhlE (SGBXF1_01273): ATP-dependent RNA helicase RhlE [K11927; EC 5.6.2.7]
  rnr (SGBXF1_00380): ribonuclease R [K12573; EC 3.1.13.1]
